Folate biosynthesis - Gemmobacter fulvus
KEGG pathway gfu00790
Organism: Gemmobacter fulvus (Prokaryotes > Bacteria > Alphaproteobacteria > Gemmobacter)
Genes are placed on KEGG's reference pathway by orthology. The organism may not use every step.
Class: Metabolism > Metabolism of cofactors and vitamins

PreQ1 biosynthesis, GTP => 7-Aminomethyl-7-deazaguanine (module M00988, complete in this genome)
(1) GTP => Formamidopyrimidine nucleoside triphosphate. GTP + H2O <=> Formamidopyrimidine nucleoside triphosphate (R00428, EC 3.5.4.16). Catalysed by GTP cyclohydrolase IB: KM031_15935.
(2) Formamidopyrimidine nucleoside triphosphate => 2,5-Diaminopyrimidine nucleoside triphosphate. Formamidopyrimidine nucleoside triphosphate + H2O <=> 2,5-Diaminopyrimidine nucleoside triphosphate + Formate (R05046, EC 3.5.4.16). Catalysed by GTP cyclohydrolase IB: KM031_15935.
(3) 2,5-Diaminopyrimidine nucleoside triphosphate <=> 2,5-Diamino-6-(5'-triphosphoryl-3',4'-trihydroxy-2'-oxopentyl)-amino-4-oxopyrimidine (R05048, EC 3.5.4.16). Catalysed by GTP cyclohydrolase IB: KM031_15935.
(4) 2,5-Diamino-6-(5'-triphosphoryl-3',4'-trihydroxy-2'-oxopentyl)-amino-4-oxopyrimidine => 7,8-Dihydroneopterin 3'-triphosphate. 7,8-Dihydroneopterin 3'-triphosphate + H2O <=> 2,5-Diamino-6-(5'-triphosphoryl-3',4'-trihydroxy-2'-oxopentyl)-amino-4-oxopyrimidine (R04639, EC 3.5.4.16). Catalysed by GTP cyclohydrolase IB: KM031_15935.
(5) 7,8-Dihydroneopterin 3'-triphosphate => 6-Carboxy-5,6,7,8-tetrahydropterin. 7,8-Dihydroneopterin 3'-triphosphate + H2O <=> 6-Carboxy-5,6,7,8-tetrahydropterin + Acetaldehyde + Triphosphate (R09959, EC 4.1.2.50). Catalysed by 6-pyruvoyltetrahydropterin/6-carboxytetrahydropterin synthase: KM031_17505.
(6) 6-Carboxy-5,6,7,8-tetrahydropterin => 7-Carboxy-7-carbaguanine. 6-Carboxy-5,6,7,8-tetrahydropterin <=> 7-Carboxy-7-carbaguanine + Ammonia (R10002, EC 4.3.99.3). Catalysed by 7-carboxy-7-deazaguanine synthase: queE (KM031_17500).
(7) 7-Carboxy-7-carbaguanine => 7-Cyano-7-carbaguanine. 2 ATP + Ammonia + 7-Carboxy-7-carbaguanine <=> 2 AMP + 2 Diphosphate + 7-Cyano-7-carbaguanine (R09978, EC 6.3.4.20). Catalysed by 7-cyano-7-deazaguanine synthase: queC (KM031_17510).
(8) 7-Cyano-7-carbaguanine => 7-Aminomethyl-7-carbaguanine. 7-Aminomethyl-7-carbaguanine + 2 NADP+ <=> 7-Cyano-7-carbaguanine + 2 NADPH + 2 H+ (R07605, EC 1.7.1.13). Catalysed by 7-cyano-7-deazaguanine reductase: queF (KM031_17495).

Molybdenum cofactor biosynthesis, GTP => molybdenum cofactor (module M00880, complete in this genome)
(1) GTP => (8S)-3',8-Cyclo-7,8-dihydroguanosine 5'-triphosphate. GTP + S-Adenosyl-L-methionine + Reduced acceptor <=> (8S)-3',8-Cyclo-7,8-dihydroguanosine 5'-triphosphate + 5'-Deoxyadenosine + L-Methionine + Acceptor (R09394, EC 4.1.99.22). Catalysed by GTP 3',8-cyclase: moaA (KM031_04305).
(2) (8S)-3',8-Cyclo-7,8-dihydroguanosine 5'-triphosphate => Precursor Z. (8S)-3',8-Cyclo-7,8-dihydroguanosine 5'-triphosphate + H2O <=> Precursor Z + Diphosphate (R11372, EC 4.6.1.17). Catalysed by cyclic pyranopterin monophosphate synthase: moaC (KM031_14445).
(3) Precursor Z => Molybdopterin. Precursor Z + 2 Thiocarboxy-[sulfur-carrier protein] <=> Molybdopterin + 2 Sulfur-carrier protein (R09395, EC 2.8.1.12). Catalysed by molybdopterin synthase catalytic subunit: KM031_06725.
(4) Molybdopterin => Adenylated molybdopterin. ATP + Molybdopterin <=> Diphosphate + Adenylated molybdopterin (R09726, EC 2.7.7.75). Catalysed by molybdopterin adenylyltransferase: mog (KM031_14690).
(5) Adenylated molybdopterin => Molybdoenzyme molybdenum cofactor. Adenylated molybdopterin + Molybdate <=> Molybdoenzyme molybdenum cofactor + AMP + H2O (R09735, EC 2.10.1.1). Catalysed by molybdopterin molybdotransferase: KM031_14440.

Tetrahydrofolate biosynthesis, GTP => THF (module M00126, partly present)
(1) GTP => Formamidopyrimidine nucleoside triphosphate. Reaction R00428 (KM031_15935), as in step 1 of module M00988.
(2) Formamidopyrimidine nucleoside triphosphate => 2,5-Diaminopyrimidine nucleoside triphosphate. Reaction R05046 (KM031_15935), as in step 2 of module M00988.
(3) 2,5-Diaminopyrimidine nucleoside triphosphate => 2,5-Diamino-6-(5'-triphosphoryl-3',4'-trihydroxy-2'-oxopentyl)-amino-4-oxopyrimidine. Reaction R05048 (KM031_15935), as in step 3 of module M00988.
(4) 2,5-Diamino-6-(5'-triphosphoryl-3',4'-trihydroxy-2'-oxopentyl)-amino-4-oxopyrimidine => 7,8-Dihydroneopterin 3'-triphosphate. Reaction R04639 (KM031_15935), as in step 4 of module M00988.
(5) 7,8-Dihydroneopterin 3'-triphosphate => Dihydroneopterin phosphate. Reaction R04638. No gene is listed for this step.
(6) Dihydroneopterin phosphate => 7,8-Dihydroneopterin. Reaction R04621. No gene is listed for this step.
(7) 7,8-Dihydroneopterin => 6-(Hydroxymethyl)-7,8-dihydropterin. 7,8-Dihydroneopterin <=> Glycolaldehyde + 6-(Hydroxymethyl)-7,8-dihydropterin (R03504, EC 4.1.2.25). Catalysed by 7,8-dihydroneopterin aldolase/epimerase/oxygenase: KM031_15985.
(8) 6-(Hydroxymethyl)-7,8-dihydropterin => 6-Hydroxymethyl-7,8-dihydropterin diphosphate. ATP + 6-(Hydroxymethyl)-7,8-dihydropterin <=> AMP + 6-Hydroxymethyl-7,8-dihydropterin diphosphate (R03503, EC 2.7.6.3). Catalysed by 2-amino-4-hydroxy-6-hydroxymethyldihydropteridine diphosphokinase: folK (KM031_11620).
(9) From the product of step 7: 6-(Hydroxymethyl)-7,8-dihydropterin => Dihydropteroate. 6-(Hydroxymethyl)-7,8-dihydropterin + 4-Aminobenzoate <=> Dihydropteroate + H2O (R03066, EC 2.5.1.15). Catalysed by dihydropteroate synthase: folP (KM031_15990).
(10) From the product of step 8: 6-Hydroxymethyl-7,8-dihydropterin diphosphate => Dihydropteroate. 6-Hydroxymethyl-7,8-dihydropterin diphosphate + 4-Aminobenzoate <=> Diphosphate + Dihydropteroate (R03067, EC 2.5.1.15). Catalysed by dihydropteroate synthase: folP.
(11) Dihydropteroate => Dihydrofolate. ATP + Dihydropteroate + L-Glutamate <=> ADP + Orthophosphate + Dihydrofolate (R02237, EC 6.3.2.12, 6.3.2.17). Catalysed by dihydrofolate synthase / folylpolyglutamate synthase: KM031_06980.
(12) Dihydrofolate <=> Tetrahydrofolate. Reaction R00936 or R00939. No gene is listed for this step.

Further reactions
  GTP => 2,5-Diamino-6-(5-phospho-D-ribosylamino)pyrimidin-4(3H)-one. GTP + 4 H2O <=> Formate + 2,5-Diamino-6-(5-phospho-D-ribosylamino)pyrimidin-4(3H)-one + 2 Orthophosphate (R00425, EC 3.5.4.25). Catalysed by GTP cyclohydrolase II: ribA (KM031_08575); 3,4-dihydroxy 2-butanone 4-phosphate synthase / GTP cyclohydrolase II: ribB (KM031_15180).
  7,8-Dihydroneopterin 3'-triphosphate => 6-Pyruvoyltetrahydropterin. 7,8-Dihydroneopterin 3'-triphosphate <=> 6-Pyruvoyltetrahydropterin + Triphosphate (R04286, EC 4.2.3.12). Catalysed by 6-pyruvoyltetrahydropterin/6-carboxytetrahydropterin synthase: KM031_17505.
  7,8-Dihydroneopterin => 7,8-Dihydroxanthopterin. 7,8-Dihydroneopterin + Oxygen <=> 7,8-Dihydroxanthopterin + Formate + Glycolaldehyde (R11037, EC 1.13.11.81). Catalysed by 7,8-dihydroneopterin aldolase/epimerase/oxygenase: KM031_15985.
  7,8-Dihydroneopterin <=> 7,8-Dihydromonapterin (R11073, EC 5.1.99.8). Catalysed by 7,8-dihydroneopterin aldolase/epimerase/oxygenase: KM031_15985.
  Tetrahydrofolate <=> THF-L-glutamate. ATP + Tetrahydrofolate + L-Glutamate <=> ADP + Orthophosphate + THF-L-glutamate (R00942, EC 6.3.2.17). Catalysed by dihydrofolate synthase / folylpolyglutamate synthase: KM031_06980.
  Tetrahydrobiopterin => 4a-Hydroxytetrahydrobiopterin. L-Phenylalanine + Tetrahydrobiopterin + Oxygen <=> L-Tyrosine + 4a-Hydroxytetrahydrobiopterin (R07211, EC 1.14.16.1). Catalysed by phenylalanine-4-hydroxylase: phhA (KM031_17725).
  4a-Hydroxytetrahydrobiopterin => Dihydrobiopterin. 4a-Hydroxytetrahydrobiopterin <=> Dihydrobiopterin + H2O (R04734, EC 4.2.1.96). Catalysed by 4a-hydroxytetrahydrobiopterin dehydratase: KM031_06865, KM031_17730.
  Molybdoenzyme molybdenum cofactor => Guanylyl molybdenum cofactor. Molybdoenzyme molybdenum cofactor + GTP <=> Guanylyl molybdenum cofactor + Diphosphate (R11581, EC 2.7.7.77). Catalysed by molybdenum cofactor guanylyltransferase: mobA (KM031_06610).
  Chorismate => 4-Amino-4-deoxychorismate. Chorismate + L-Glutamine <=> 4-Amino-4-deoxychorismate + L-Glutamate (R01716, EC 2.6.1.85). Catalysed by para-aminobenzoate synthetase component I: KM031_04780.
  4-Amino-4-deoxychorismate => 4-Aminobenzoate. 4-Amino-4-deoxychorismate <=> 4-Aminobenzoate + Pyruvate (R05553, EC 4.1.3.38). Catalysed by 4-amino-4-deoxychorismate lyase: KM031_04775.
  THF-polyglutamate <=> THF-polyglutamate. ATP + THF-polyglutamate(n) + L-Glutamate <=> ADP + Orthophosphate + THF-polyglutamate(n+1) (R04241, EC 6.3.2.17). Catalysed by dihydrofolate synthase / folylpolyglutamate synthase: KM031_06980.

Modules complete in this genome
  Molybdenum cofactor biosynthesis, GTP => molybdenum cofactor (M00880)
  PreQ1 biosynthesis, GTP => 7-Aminomethyl-7-deazaguanine (M00988)
